Organism: Digitaria exilis
Source: MapMan bin assignment (PLAZA 5.0)

Handover factor (2):
Dexi2B01G0027130, Dexi2A01G0028320

Stromal sorting factor (2):
Dexi1A01G0006540 Dexi1B01G0006190

SRP43-SRP54 transit complex (6):
Dexi3A01G0003300, Dexi3A01G0003310, Dexi3B01G0003340, Dexi3B01G0003360, DexiUA01G0001470, DexiUA01G0026640

Receptor (3):
DexiUA01G0024890, Dexi5A01G0039350, Dexi5B01G0039020

Insertase (5):
Dexi5A01G0006400, Dexi5A01G0006410, Dexi5B01G0006920, Dexi9A01G0001370, Dexi9B01G0001280

MapMan bin: Protein translocation > chloroplast > thylakoid membrane SRP insertion system
Identifier: 23.1.7
Parent bin: Protein translocation > chloroplast
Child terms with annotated genes: Protein translocation > chloroplast > thylakoid membrane SRP insertion system > TIC-to-SRP handover factor (LTD) (2); Protein translocation > chloroplast > thylakoid membrane SRP insertion system > stromal sorting factor (STIC2) (2); Protein translocation > chloroplast > thylakoid membrane SRP insertion system > SRP43-SRP54 transit complex (6); Protein translocation > chloroplast > thylakoid membrane SRP insertion system > SRP receptor protein (cpFtsY) (3); Protein translocation > chloroplast > thylakoid membrane SRP insertion system > membrane insertase (ALB3/ALB4) (5)
